A KEGG organism pathway
Organism: Pseudomonas avellanae (Prokaryotes > Bacteria > other Gammaproteobacteria > Pseudomonas)
Projected from a reference pathway through KEGG orthologs, so not all of it need apply to this organism.

[Reactions]
  Benzaldehyde => Benzoate. Benzaldehyde + NAD+ + H2O <=> Benzoate + NADH + H+ (R01419, EC 1.2.1.28). Catalysed by benzaldehyde dehydrogenase (NAD): BKM03_14220.
  3-Hydroxybenzaldehyde => 3-Hydroxybenzoate. 3-Hydroxybenzaldehyde + NAD+ + H2O <=> 3-Hydroxybenzoate + NADH + H+ (R07667, EC 1.2.1.28). Catalysed by benzaldehyde dehydrogenase (NAD): BKM03_14220.
  4-Hydroxybenzaldehyde => 4-Hydroxybenzoate. 4-Hydroxybenzaldehyde + NAD+ + H2O <=> 4-Hydroxybenzoate + NADH + H+ (R01293, EC 1.2.1.28). Catalysed by benzaldehyde dehydrogenase (NAD): BKM03_14220.
  4-Methylcatechol => 3-Methyl-cis,cis-hexadienedioate. 4-Methylcatechol + Oxygen <=> 3-Methyl-cis,cis-hexadienedioate (R05299, EC 1.13.11.1). Catalysed by catechol 1,2-dioxygenase: catA (BKM03_11135).
  3-Methyl-cis,cis-hexadienedioate => 4-Methylmuconolactone. 4-Methylmuconolactone <=> 3-Methyl-cis,cis-hexadienedioate (R05300, EC 5.5.1.1). Catalysed by muconate cycloisomerase: BKM03_11125.
  3-Methyl-cis,cis-hexadienedioate <=> 3-Methylmuconolactone (R09229, EC 5.5.1.1). Catalysed by muconate cycloisomerase: BKM03_11125.
  3-Chloro-2-methyldienelactone => 3-Chloro-2-methylmaleylacetate. 3-Chloro-2-methyldienelactone + H2O <=> 3-Chloro-2-methylmaleylacetate (R09220, EC 3.1.1.45). Catalysed by carboxymethylenebutenolidase: BKM03_15165, BKM03_11055.
  2-Chloro-5-methyl-cis-dienelactone => 2-Chloro-5-methylmaleylacetate. 2-Chloro-5-methyl-cis-dienelactone + H2O <=> 2-Chloro-5-methylmaleylacetate (R09222, EC 3.1.1.45). Catalysed by carboxymethylenebutenolidase: BKM03_15165, BKM03_11055.

This pathway is Toluene degradation - Pseudomonas avellanae.
KEGG pathway pavl00623
Class: Metabolism > Xenobiotics biodegradation and metabolism
